OB07G27820 targets (part 2 of 2)
Oryza brachyantha, PlantRegMap

Method: promoter motif matches that lie in conserved elements or pass the FunTFBS conservation filter

Targets with a motif in a conserved element, continued:
OB03G28630, OB03G28640, OB03G28660, OB03G28770, OB03G28800, OB03G28970, OB03G29070, OB03G29210, OB03G29250, OB03G29460, OB03G29580, OB03G29610, OB03G29970, OB03G30040, OB03G30090, OB03G30210, OB03G30330, OB03G30430, OB03G30490, OB03G30580, OB03G30640, OB03G30950, OB03G31350, OB03G31590, OB03G32250,
OB03G32330, OB03G32350, OB03G32500, OB03G32650, OB03G32660, OB03G32740, OB03G32820, OB03G33150, OB03G33160, OB03G33170, OB03G33220, OB03G33260, OB03G33490, OB03G33660, OB03G33820, OB03G33910, OB03G34070, OB03G34080, OB03G34170, OB03G34480, OB03G34720, OB03G35000, OB03G35120, OB03G35210, OB03G35330,
OB03G35500, OB03G35510, OB03G35670, OB03G35690, OB03G35970, OB03G35990, OB03G36140, OB03G36160, OB03G36340, OB03G36410, OB03G36460, OB03G36480, OB03G36550, OB03G37020, OB03G37100, OB03G37140, OB03G37250, OB03G37300, OB03G37440, OB03G37490, OB03G37520, OB03G37640, OB03G37670, OB03G37690, OB03G37730,
OB03G37800, OB03G37870, OB03G37960, OB03G37990, OB03G38010, OB03G38060, OB03G38140, OB03G38250, OB03G38330, OB03G38380, OB03G38420, OB03G38450, OB03G38490, OB03G38660, OB03G38740, OB03G39020, OB03G39120, OB03G39240, OB03G39330, OB03G39390, OB03G39470, OB03G39510, OB03G39610, OB03G39710, OB03G39760,
OB03G39780, OB03G39980, OB03G40180, OB03G40280, OB03G40320, OB03G40380, OB03G40410, OB03G40440, OB03G40610, OB03G40660, OB03G40680, OB03G40700, OB03G40760, OB03G40780, OB03G40890, OB03G40900, OB03G40930, OB03G40960, OB03G41100, OB03G41190, OB03G41250, OB03G41280, OB03G41520, OB03G41550, OB03G41560,
OB03G41590, OB03G41600, OB03G41630, OB03G41770, OB03G41800, OB03G41850, OB03G41860, OB03G41960, OB03G42000, OB03G42060, OB03G42110, OB03G42140, OB03G42150, OB03G42160, OB03G42200, OB03G42280, OB03G42320, OB03G42330, OB03G42360, OB03G42500, OB03G42600, OB03G42700, OB03G42730, OB03G42810, OB03G42970,
OB03G43060, OB03G43160, OB03G43200, OB03G43410, OB03G43490, OB03G43620, OB03G43670, OB03G43680, OB03G43790, OB03G43830, OB03G43860, OB03G43900, OB03G43940, OB03G44180, OB03G44250, OB03G44320, OB03G44330, OB03G44340, OB03G44400, OB03G44490, OB03G44510, OB03G44550, OB03G44720, OB03G44730, OB03G44770,
OB03G44880, OB03G44890, OB03G44920, OB03G45080, OB03G45150, OB03G45160, OB03G45190, OB03G45210, OB03G45240, OB03G45280, OB03G45360, OB03G45480, OB03G45490, OB03G45600, OB03G45690, OB03G45700, OB03G45910, OB03G45980, OB03G46010, OB03G46110, OB03G46190, OB03G46220, OB03G46270, OB03G46280, OB03G46300,
OB03G46320, OB03G46360, OB03G46430, OB03G46670, OB03G46700, OB03G46820, OB03G46830, OB03G46850, OB03G46860, OB03G46960, OB03G46970, OB03G47040, OB03G47070, OB03G47170, OB03G47350, OB03G47500, OB03G47630, OB03G47650, OB03G47820, OB03G47830, OB03G47860, OB03G48240, OB03G48370, OB03G48390, OB03G48570,
OB03G48680, OB03G48950, OB03G48960, OB04G10200, OB04G10220, OB04G10360, OB04G10470, OB04G10560, OB04G10650, OB04G11200, OB04G11220, OB04G11650, OB04G12470, OB04G12500, OB04G12520, OB04G12530, OB04G12610, OB04G12620, OB04G12630, OB04G12820, OB04G13590, OB04G13830, OB04G13910, OB04G13960, OB04G14610,
OB04G14730, OB04G14840, OB04G14870, OB04G14880, OB04G15080, OB04G15710, OB04G15830, OB04G16010, OB04G16080, OB04G16330, OB04G16450, OB04G16540, OB04G16870, OB04G17000, OB04G17150, OB04G17160, OB04G17170, OB04G17180, OB04G17370, OB04G17420, OB04G17450, OB04G17610, OB04G17660, OB04G17740, OB04G17910,
OB04G17940, OB04G18090, OB04G18100, OB04G18190, OB04G18400, OB04G18580, OB04G18860, OB04G18870, OB04G18990, OB04G19180, OB04G19220, OB04G19230, OB04G19260, OB04G19320, OB04G19340, OB04G19370, OB04G19450, OB04G19460, OB04G19700, OB04G19790, OB04G19850, OB04G19890, OB04G20030, OB04G20050, OB04G20060,
OB04G20160, OB04G20220, OB04G20260, OB04G20390, OB04G20430, OB04G20440, OB04G20490, OB04G20680, OB04G20750, OB04G20880, OB04G20970, OB04G21060, OB04G21230, OB04G21380, OB04G21390, OB04G21400, OB04G21420, OB04G21500, OB04G21540, OB04G21640, OB04G21710, OB04G21820, OB04G21850, OB04G21900, OB04G21910,
OB04G21950, OB04G21970, OB04G22040, OB04G22050, OB04G22090, OB04G22190, OB04G22200, OB04G22210, OB04G22230, OB04G22740, OB04G22750, OB04G22960, OB04G23010, OB04G23090, OB04G23110, OB04G23130, OB04G23170, OB04G23330, OB04G23350, OB04G23420, OB04G23520, OB04G23530, OB04G23570, OB04G23610, OB04G23660,
OB04G23740, OB04G23770, OB04G23780, OB04G23790, OB04G23800, OB04G23850, OB04G23860, OB04G23880, OB04G23930, OB04G24060, OB04G24100, OB04G24250, OB04G24330, OB04G24530, OB04G24580, OB04G24670, OB04G24680, OB04G24840, OB04G24900, OB04G24960, OB04G24970, OB04G25270, OB04G25280, OB04G25360, OB04G25400,
OB04G25420, OB04G25450, OB04G25460, OB04G25500, OB04G25560, OB04G25590, OB04G25720, OB04G25810, OB04G25920, OB04G26060, OB04G26270, OB04G26360, OB04G26430, OB04G26440, OB04G26460, OB04G26500, OB04G26510, OB04G26560, OB04G26570, OB04G26600, OB04G26820, OB04G26830, OB04G26840, OB04G26890, OB04G26920,
OB04G26990, OB04G27050, OB04G27090, OB04G27100, OB04G27150, OB04G27180, OB04G27200, OB04G27270, OB04G27380, OB04G27490, OB04G27570, OB04G27580, OB04G27610, OB04G27620, OB04G27630, OB04G27660, OB04G27700, OB04G27710, OB04G27760, OB04G27790, OB04G27800, OB04G27810, OB04G27870, OB04G27880, OB04G27980,
OB04G27990, OB04G28030, OB04G28050, OB04G28090, OB04G28170, OB04G28180, OB04G28230, OB04G28260, OB04G28460, OB04G28510, OB04G28530, OB04G28540, OB04G28680, OB04G28750, OB04G28770, OB04G28790, OB04G28840, OB04G28900, OB04G28970, OB04G29000, OB04G29070, OB04G29080, OB04G29120, OB04G29130, OB04G29140,
OB04G29190, OB04G29340, OB04G29380, OB04G29390, OB04G29460, OB04G29510, OB04G29520, OB04G29590, OB04G29600, OB04G29620, OB04G29720, OB04G29930, OB04G29970, OB04G29990, OB04G30010, OB04G30030, OB04G30330, OB04G30380, OB04G30490, OB04G30690, OB04G30740, OB04G30790, OB04G30890, OB04G30920, OB04G30960,
OB04G31010, OB04G31030, OB04G31060, OB04G31070, OB04G31120, OB04G31160, OB04G31380, OB04G31580, OB04G31650, OB04G31680, OB04G31690, OB04G31810, OB04G32030, OB04G32070, OB04G32430, OB04G32490, OB04G32540, OB04G32800, OB04G32840, OB04G32860, OB04G32870, OB04G33080, OB04G33250, OB04G33270, OB04G33450,
OB04G33580, OB04G33760, OB04G33800, OB04G33940, OB04G33990, OB04G34100, OB04G34130, OB04G34230, OB04G34270, OB04G34470, OB04G34480, OB04G34600, OB04G34610, OB04G34690, OB04G34720, OB04G34730, OB04G34750, OB04G35040, OB04G35060, OB04G35120, OB04G35160, OB04G35240, OB04G35530, OB04G35590, OB04G35810,
OB04G35860, OB04G35910, OB04G35980, OB04G36100, OB04G36140, OB04G36210, OB04G36510, OB04G36530, OB04G36660, OB04G36720, OB04G36820, OB04G36840, OB04G36980, OB04G37070, OB04G37110, OB04G37120, OB04G37170, OB04G37390, OB04G37460, OB04G37490, OB04G37580, OB04G37800, OB04G37990, OB05G10160, OB05G10260,
OB05G10480, OB05G10770, OB05G10840, OB05G10870, OB05G10960, OB05G10990, OB05G11050, OB05G11140, OB05G11410, OB05G11460, OB05G11700, OB05G11760, OB05G11770, OB05G11790, OB05G11880, OB05G11930, OB05G12000, OB05G12020, OB05G12090, OB05G12230, OB05G12280, OB05G12470, OB05G12570, OB05G12580, OB05G12610,
OB05G12670, OB05G12710, OB05G12890, OB05G13070, OB05G13140, OB05G13300, OB05G13310, OB05G13540, OB05G13560, OB05G13680, OB05G13730, OB05G13860, OB05G13880, OB05G13980, OB05G14020, OB05G14060, OB05G14280, OB05G14290, OB05G14410, OB05G14450, OB05G14640, OB05G14750, OB05G14770, OB05G14880, OB05G14940,
OB05G14950, OB05G15390, OB05G15610, OB05G15650, OB05G15790, OB05G15820, OB05G15850, OB05G16310, OB05G16330, OB05G16500, OB05G16510, OB05G16520, OB05G17000, OB05G17150, OB05G17250, OB05G17570, OB05G17960, OB05G18240, OB05G18300, OB05G19180, OB05G19520, OB05G19560, OB05G19600, OB05G19620, OB05G19630,
OB05G20110, OB05G20180, OB05G20320, OB05G20490, OB05G20610, OB05G20630, OB05G20690, OB05G20720, OB05G20740, OB05G20950, OB05G21130, OB05G21190, OB05G21300, OB05G21410, OB05G21580, OB05G21590, OB05G21600, OB05G21930, OB05G22040, OB05G22080, OB05G22160, OB05G22190, OB05G22320, OB05G22400, OB05G22430,
OB05G22740, OB05G22840, OB05G22890, OB05G23100, OB05G23280, OB05G23310, OB05G23450, OB05G23470, OB05G23610, OB05G23690, OB05G23720, OB05G23730, OB05G23830, OB05G23860, OB05G23970, OB05G24280, OB05G24320, OB05G24390, OB05G24410, OB05G24450, OB05G24460, OB05G24780, OB05G24820, OB05G25140, OB05G25210,
OB05G25250, OB05G25580, OB05G25680, OB05G25780, OB05G25790, OB05G25830, OB05G25840, OB05G25900, OB05G25940, OB05G26070, OB05G26150, OB05G26240, OB05G26420, OB05G26430, OB05G26530, OB05G26630, OB05G26650, OB05G26770, OB05G26860, OB05G26900, OB05G27000, OB05G27010, OB05G27050, OB05G27260, OB05G27330,
OB05G27570, OB05G27650, OB05G27660, OB05G27750, OB05G27780, OB05G27820, OB05G28010, OB05G28170, OB05G28470, OB05G28640, OB05G28650, OB05G28680, OB05G28690, OB05G28700, OB05G28890, OB05G28970, OB05G29020, OB05G29070, OB05G29090, OB05G29130, OB05G29260, OB05G29370, OB05G29520, OB05G29560, OB05G29620,
OB05G29770, OB05G29820, OB05G29900, OB05G29990, OB05G30240, OB05G30500, OB05G30530, OB05G30590, OB05G30630, OB05G30710, OB05G30740, OB05G30790, OB05G30810, OB05G30860, OB05G31100, OB05G31110, OB05G31170, OB05G31310, OB05G31430, OB05G31560, OB05G31640, OB05G31710, OB05G31720, OB05G31750, OB05G31760,
OB05G31770, OB05G31830, OB05G31850, OB05G31860, OB05G31870, OB05G32000, OB05G32110, OB05G32120, OB05G32160, OB05G32280, OB05G32300, OB05G32410, OB05G32480, OB05G32620, OB05G32690, OB05G32890, OB05G32930, OB05G33020, OB05G33130, OB05G33190, OB05G33280, OB05G33290, OB05G33350, OB05G33430, OB05G33520,
OB05G33600, OB05G33610, OB05G34010, OB05G34050, OB05G34070, OB05G34150, OB05G34260, OB05G34360, OB05G34700, OB05G35020, OB05G35310, OB05G35340, OB05G35350, OB05G35750, OB06G10080, OB06G10340, OB06G10450, OB06G10920, OB06G11110, OB06G11200, OB06G11230, OB06G11320, OB06G11450, OB06G11560, OB06G11570,
OB06G11580, OB06G11640, OB06G11650, OB06G11670, OB06G11830, OB06G12200, OB06G12250, OB06G12330, OB06G12350, OB06G12370, OB06G12540, OB06G12550, OB06G12690, OB06G12760, OB06G13020, OB06G13070, OB06G13150, OB06G13410, OB06G13470, OB06G13640, OB06G13890, OB06G13920, OB06G14060, OB06G14120, OB06G14180,
OB06G14370, OB06G14380, OB06G14390, OB06G14420, OB06G14570, OB06G14710, OB06G14720, OB06G14770, OB06G14780, OB06G14790, OB06G14920, OB06G15010, OB06G15070, OB06G15090, OB06G15150, OB06G15270, OB06G15420, OB06G15520, OB06G15660, OB06G15720, OB06G15750, OB06G15830, OB06G15870, OB06G16010, OB06G16070,
OB06G16130, OB06G16190, OB06G16250, OB06G16260, OB06G16410, OB06G16440, OB06G16660, OB06G16820, OB06G16920, OB06G17010, OB06G17120, OB06G17370, OB06G17460, OB06G17510, OB06G17520, OB06G17600, OB06G17710, OB06G17760, OB06G17790, OB06G17870, OB06G17930, OB06G18020, OB06G18120, OB06G18230, OB06G18270,
OB06G18360, OB06G18570, OB06G18580, OB06G18680, OB06G18990, OB06G19040, OB06G19190, OB06G19230, OB06G19240, OB06G19320, OB06G19430, OB06G19510, OB06G19550, OB06G19660, OB06G19860, OB06G19930, OB06G19960, OB06G20100, OB06G20120, OB06G20470, OB06G20480, OB06G20550, OB06G20630, OB06G20930, OB06G21390,
OB06G21400, OB06G21630, OB06G21700, OB06G21800, OB06G21870, OB06G22130, OB06G22370, OB06G22430, OB06G22440, OB06G22470, OB06G23060, OB06G23070, OB06G23100, OB06G23320, OB06G23350, OB06G23420, OB06G23500, OB06G23580, OB06G23670, OB06G23680, OB06G23750, OB06G23840, OB06G23940, OB06G24110, OB06G24160,
OB06G24400, OB06G24670, OB06G24720, OB06G24840, OB06G24890, OB06G24930, OB06G25200, OB06G25270, OB06G25280, OB06G25320, OB06G25330, OB06G25420, OB06G25620, OB06G25660, OB06G25880, OB06G25930, OB06G25960, OB06G25980, OB06G26280, OB06G26360, OB06G26380, OB06G26400, OB06G26460, OB06G26520, OB06G26710,
OB06G26730, OB06G26740, OB06G27390, OB06G27730, OB06G27770, OB06G27800, OB06G27820, OB06G27830, OB06G27920, OB06G27960, OB06G27990, OB06G28000, OB06G28340, OB06G28360, OB06G28390, OB06G28400, OB06G28430, OB06G28560, OB06G28660, OB06G28770, OB06G28780, OB06G29030, OB06G29040, OB06G29270, OB06G29350,
OB06G29460, OB06G29810, OB06G30170, OB06G30190, OB06G30220, OB06G30270, OB06G30280, OB06G30340, OB06G30350, OB06G30370, OB06G30410, OB06G30580, OB06G30590, OB06G30710, OB06G30720, OB06G30870, OB06G30970, OB06G31000, OB06G31030, OB06G31120, OB06G31160, OB06G31240, OB06G31510, OB06G31520, OB06G31780,
OB06G31890, OB06G32150, OB06G32180, OB06G32540, OB06G32750, OB06G32810, OB06G32860, OB06G32900, OB06G32910, OB06G32920, OB06G32940, OB06G32950, OB06G32990, OB06G33020, OB06G33110, OB06G33120, OB06G33250, OB06G33370, OB06G33390, OB06G33400, OB06G33560, OB06G33680, OB06G33690, OB06G33950, OB06G33970,
OB06G34100, OB06G34340, OB06G34380, OB06G34470, OB06G34480, OB06G34690, OB06G34760, OB06G34770, OB06G34780, OB06G34790, OB06G34830, OB06G34880, OB06G34990, OB06G35040, OB06G35270, OB06G35380, OB06G35470, OB06G35550, OB06G35570, OB06G35810, OB06G35980, OB06G36010, OB06G36020, OB07G10230, OB07G10320,
OB07G10350, OB07G10500, OB07G10660, OB07G10670, OB07G10830, OB07G10900, OB07G11050, OB07G11320, OB07G11330, OB07G11410, OB07G11590, OB07G11870, OB07G12130, OB07G12220, OB07G12410, OB07G12420, OB07G12550, OB07G12630, OB07G12960, OB07G13020, OB07G13030, OB07G13140, OB07G13250, OB07G13320, OB07G13570,
OB07G13780, OB07G13830, OB07G13870, OB07G13960, OB07G14050, OB07G14120, OB07G14180, OB07G14230, OB07G14280, OB07G14410, OB07G14480, OB07G14560, OB07G14620, OB07G14650, OB07G15190, OB07G15250, OB07G15260, OB07G15390, OB07G15530, OB07G15650, OB07G15660, OB07G15800, OB07G15840, OB07G15960, OB07G16100,
OB07G16220, OB07G16850, OB07G16990, OB07G17200, OB07G17440, OB07G17550, OB07G17800, OB07G17840, OB07G17870, OB07G18020, OB07G18040, OB07G18110, OB07G18180, OB07G18360, OB07G18370, OB07G18450, OB07G18510, OB07G18710, OB07G18740, OB07G18770, OB07G18780, OB07G19090, OB07G19330, OB07G19440, OB07G19720,
OB07G19750, OB07G19880, OB07G19990, OB07G20180, OB07G20670, OB07G21080, OB07G21170, OB07G21500, OB07G21890, OB07G21940, OB07G22040, OB07G22090, OB07G22130, OB07G22430, OB07G22520, OB07G22630, OB07G22750, OB07G22820, OB07G22830, OB07G22960, OB07G23240, OB07G23500, OB07G23790, OB07G24100, OB07G24210,
OB07G24270, OB07G24310, OB07G24410, OB07G24450, OB07G24480, OB07G24540, OB07G24740, OB07G24840, OB07G24860, OB07G24870, OB07G24880, OB07G24910, OB07G24980, OB07G25060, OB07G25070, OB07G25210, OB07G25230, OB07G25250, OB07G25290, OB07G25350, OB07G25420, OB07G25540, OB07G25600, OB07G25660, OB07G25750,
OB07G25760, OB07G25900, OB07G25980, OB07G26030, OB07G26050, OB07G26070, OB07G26090, OB07G26290, OB07G26630, OB07G26670, OB07G26770, OB07G27040, OB07G27090, OB07G27100, OB07G27320, OB07G27360, OB07G27410, OB07G27420, OB07G27490, OB07G27720, OB07G27870, OB07G27920, OB07G27960, OB07G28010, OB07G28130,
OB07G28180, OB07G28250, OB07G28440, OB07G28540, OB07G28590, OB07G28600, OB07G28620, OB07G28680, OB07G28810, OB07G29060, OB07G29070, OB07G29090, OB07G29160, OB07G29350, OB07G29430, OB07G29460, OB07G29500, OB07G29510, OB07G29560, OB07G29690, OB07G29800, OB07G29840, OB07G29850, OB07G29860, OB07G30010,
OB07G30050, OB07G30130, OB07G30260, OB07G30300, OB07G30400, OB07G30410, OB07G30420, OB07G30510, OB07G30520, OB07G30540, OB07G30560, OB07G30600, OB07G30610, OB07G30640, OB07G30670, OB07G30680, OB07G31100, OB07G31140, OB07G31150, OB07G31170, OB07G31380, OB07G31420, OB07G31430, OB07G31490, OB07G31700,
OB07G31740, OB07G31810, OB07G31820, OB07G31850, OB07G31860, OB07G31880, OB07G32000, OB07G32020, OB07G32180, OB07G32250, OB07G32270, OB07G32560, OB07G32640, OB07G32660, OB07G32780, OB07G32830, OB08G10010, OB08G10260, OB08G10720, OB08G10780, OB08G10810, OB08G10990, OB08G11050, OB08G11060, OB08G11070,
OB08G11090, OB08G11110, OB08G11140, OB08G11150, OB08G11200, OB08G11340, OB08G11350, OB08G11380, OB08G11440, OB08G11930, OB08G11940, OB08G12040, OB08G12190, OB08G12250, OB08G12380, OB08G12390, OB08G12490, OB08G12620, OB08G12740, OB08G12890, OB08G12910, OB08G13100, OB08G13140, OB08G13170, OB08G13180,
OB08G13260, OB08G13340, OB08G13440, OB08G13860, OB08G14120, OB08G14140, OB08G14230, OB08G14310, OB08G14360, OB08G14490, OB08G14670, OB08G14830, OB08G14840, OB08G14870, OB08G14950, OB08G14960, OB08G14970, OB08G15000, OB08G15060, OB08G15350, OB08G15390, OB08G15440, OB08G15460, OB08G15990, OB08G16000,
OB08G16110, OB08G16150, OB08G16200, OB08G16240, OB08G16270, OB08G16300, OB08G16440, OB08G16470, OB08G16560, OB08G16650, OB08G16890, OB08G17100, OB08G17160, OB08G17390, OB08G17410, OB08G17550, OB08G17760, OB08G17830, OB08G17950, OB08G18070, OB08G18250, OB08G18490, OB08G18820, OB08G19300, OB08G19340,
OB08G19350, OB08G19400, OB08G19500, OB08G19600, OB08G19800, OB08G19940, OB08G20040, OB08G20080, OB08G20820, OB08G21160, OB08G21230, OB08G21260, OB08G21350, OB08G21380, OB08G21480, OB08G21570, OB08G21620, OB08G21760, OB08G21870, OB08G21880, OB08G21990, OB08G22040, OB08G22200, OB08G22230, OB08G22330,
OB08G22420, OB08G22790, OB08G22930, OB08G23080, OB08G23090, OB08G23200, OB08G23430, OB08G23450, OB08G23580, OB08G23630, OB08G23790, OB08G23880, OB08G23890, OB08G23920, OB08G23980, OB08G23990, OB08G24020, OB08G24150, OB08G24170, OB08G24220, OB08G24270, OB08G24310, OB08G24560, OB08G24610, OB08G24630,
OB08G24640, OB08G24670, OB08G24790, OB08G24810, OB08G24950, OB08G24960, OB08G25030, OB08G25100, OB08G25180, OB08G25190, OB08G25230, OB08G25260, OB08G25270, OB08G25340, OB08G25390, OB08G25400, OB08G25430, OB08G25590, OB08G25610, OB08G25640, OB08G25670, OB08G25700, OB08G25840, OB08G26000, OB08G26140,
OB08G26150, OB08G26220, OB08G26230, OB08G26400, OB08G26410, OB08G26430, OB08G26520, OB08G26570, OB08G26610, OB08G26800, OB08G26940, OB08G27020, OB08G27030, OB08G27060, OB08G27070, OB08G27110, OB08G27300, OB08G27520, OB08G27560, OB08G27570, OB08G27600, OB08G27610, OB08G27620, OB08G27640, OB08G27690,
OB08G27910, OB08G27940, OB08G27980, OB08G28210, OB08G28220, OB08G28230, OB08G28310, OB08G28410, OB08G28480, OB08G28740, OB08G29030, OB08G29150, OB08G29160, OB08G29230, OB08G29300, OB08G29340, OB08G29350, OB08G29520, OB08G29590, OB08G29630, OB08G29710, OB08G29990, OB08G30050, OB08G30380, OB08G30410,
OB08G30500, OB08G30510, OB08G30530, OB08G30550, OB08G30560, OB08G30590, OB08G30720, OB08G30730, OB08G30760, OB08G30850, OB08G30860, OB08G30870, OB08G30880, OB08G30960, OB08G30970, OB09G10150, OB09G10360, OB09G10690, OB09G10780, OB09G11030, OB09G11040, OB09G11360, OB09G11440, OB09G11600, OB09G11650,
OB09G11790, OB09G12320, OB09G12690, OB09G12770, OB09G12790, OB09G12820, OB09G13190, OB09G13290, OB09G13720, OB09G13770, OB09G14090, OB09G14340, OB09G14350, OB09G14930, OB09G14980, OB09G15010, OB09G15220, OB09G15260, OB09G15290, OB09G15320, OB09G15360, OB09G15380, OB09G15450, OB09G15740, OB09G15760,
OB09G15770, OB09G15830, OB09G15840, OB09G15850, OB09G15970, OB09G16100, OB09G16400, OB09G16420, OB09G16440, OB09G16470, OB09G16560, OB09G16590, OB09G16720, OB09G16730, OB09G16810, OB09G16870, OB09G16940, OB09G16950, OB09G17000, OB09G17080, OB09G17120, OB09G17430, OB09G17460, OB09G17560, OB09G17580,
OB09G17600, OB09G17610, OB09G17840, OB09G17930, OB09G17940, OB09G18030, OB09G18040, OB09G18050, OB09G18150, OB09G18180, OB09G18240, OB09G18300, OB09G18330, OB09G18340, OB09G18460, OB09G18480, OB09G18750, OB09G18840, OB09G18870, OB09G18890, OB09G18950, OB09G19000, OB09G19030, OB09G19140, OB09G19180,
OB09G19270, OB09G19520, OB09G19660, OB09G19780, OB09G19800, OB09G19900, OB09G19940, OB09G19980, OB09G20000, OB09G20010, OB09G20020, OB09G20390, OB09G20420, OB09G20690, OB09G20770, OB09G20850, OB09G21160, OB09G21220, OB09G21470, OB09G21530, OB09G21640, OB09G21650, OB09G21730, OB09G21790, OB09G21890,
OB09G21960, OB09G22020, OB09G22060, OB09G22120, OB09G22150, OB09G22210, OB09G22260, OB09G22320, OB09G22380, OB09G22670, OB09G22720, OB09G22980, OB09G23010, OB09G23080, OB09G23100, OB09G23180, OB09G23340, OB09G23420, OB09G23440, OB09G23540, OB09G23550, OB09G23660, OB09G23710, OB09G23760, OB09G23890,
OB09G23910, OB09G23960, OB09G24040, OB09G24070, OB09G24110, OB09G24160, OB09G24210, OB09G24240, OB09G24280, OB09G24450, OB09G24510, OB09G24560, OB09G24590, OB09G24600, OB09G24620, OB09G24690, OB09G24710, OB09G24770, OB09G24880, OB09G25520, OB09G25640, OB09G25650, OB09G25830, OB09G25860, OB09G25900,
OB09G25960, OB09G26010, OB09G26170, OB09G26180, OB09G26220, OB09G26750, OB09G26820, OB09G26890, OB09G26920, OB09G26930, OB09G27120, OB10G10150, OB10G10270, OB10G11250, OB10G11340, OB10G11610, OB10G11700, OB10G11710, OB10G11720, OB10G11770, OB10G11880, OB10G11970, OB10G12180, OB10G12370, OB10G12730,
OB10G12750, OB10G12860, OB10G13090, OB10G13150, OB10G13170, OB10G13430, OB10G13460, OB10G13580, OB10G14010, OB10G14020, OB10G14110, OB10G14200, OB10G14540, OB10G14570, OB10G14580, OB10G15240, OB10G15360, OB10G15390, OB10G15530, OB10G15540, OB10G16000, OB10G16260, OB10G16450, OB10G16880, OB10G17110,
OB10G17170, OB10G17230, OB10G17380, OB10G17400, OB10G17440, OB10G17570, OB10G17580, OB10G17660, OB10G17790, OB10G17950, OB10G18110, OB10G18380, OB10G18450, OB10G18600, OB10G18820, OB10G18930, OB10G18980, OB10G19430, OB10G19440, OB10G19450, OB10G19510, OB10G19530, OB10G19540, OB10G19550, OB10G19560,
OB10G19750, OB10G19790, OB10G19840, OB10G19850, OB10G19890, OB10G19910, OB10G19940, OB10G19960, OB10G19980, OB10G20010, OB10G20170, OB10G20340, OB10G20580, OB10G20590, OB10G20620, OB10G20800, OB10G21030, OB10G21340, OB10G21420, OB10G21450, OB10G22060, OB10G22320, OB10G22390, OB10G22480, OB10G22580,
OB10G22610, OB10G22620, OB10G22640, OB10G22730, OB10G22750, OB10G22810, OB10G22820, OB10G22880, OB10G22990, OB10G23150, OB10G23220, OB10G23330, OB10G23390, OB10G23760, OB10G23780, OB10G23790, OB10G23820, OB10G23850, OB10G23930, OB10G23980, OB10G23990, OB10G24010, OB10G24030, OB10G24060, OB10G24100,
OB10G24230, OB10G24310, OB10G24330, OB10G24610, OB10G24660, OB10G24690, OB10G24770, OB10G24810, OB10G24900, OB10G24910, OB10G24950, OB10G25010, OB10G25320, OB10G25560, OB10G25580, OB10G25680, OB10G25750, OB10G25760, OB10G25790, OB10G25810, OB10G25830, OB10G25870, OB10G25940, OB10G25970, OB10G26010,
OB10G26040, OB10G26150, OB10G26220, OB10G26360, OB10G26500, OB10G26520, OB10G26580, OB10G26640, OB10G26660, OB10G26670, OB10G26710, OB10G26860, OB10G26880, OB10G26950, OB10G27000, OB10G27020, OB10G27080, OB11G0022E15_20, OB11G10100, OB11G10200, OB11G10250, OB11G10390, OB11G10520, OB11G10630, OB11G10640,
OB11G10690, OB11G10800, OB11G10860, OB11G10890, OB11G10910, OB11G11200, OB11G11270, OB11G11420, OB11G11590, OB11G11690, OB11G11790, OB11G11880, OB11G12220, OB11G12240, OB11G12300, OB11G12380, OB11G12590, OB11G12630, OB11G12740, OB11G12790, OB11G12990, OB11G13070, OB11G13120, OB11G13160, OB11G13170,
OB11G13180, OB11G13200, OB11G13300, OB11G13520, OB11G13640, OB11G13660, OB11G13680, OB11G13800, OB11G13810, OB11G13850, OB11G14120, OB11G14530, OB11G14610, OB11G14670, OB11G15030, OB11G15500, OB11G16530, OB11G16600, OB11G16860, OB11G17050, OB11G17190, OB11G17200, OB11G17370, OB11G17490, OB11G17500,
OB11G17800, OB11G17970, OB11G18150, OB11G18420, OB11G18670, OB11G18980, OB11G19170, OB11G19230, OB11G19770, OB11G20010, OB11G20420, OB11G20480, OB11G20550, OB11G20740, OB11G20900, OB11G20920, OB11G21130, OB11G21170, OB11G21250, OB11G21400, OB11G22070, OB11G22140, OB11G22420, OB11G22430, OB11G22510,
OB11G22520, OB11G22590, OB11G22600, OB11G22870, OB11G23050, OB11G23060, OB11G23290, OB11G23380, OB11G23430, OB11G23480, OB11G23510, OB11G23620, OB11G23670, OB11G23820, OB11G24130, OB11G24340, OB11G24500, OB11G24800, OB11G24970, OB11G25090, OB11G25100, OB11G25140, OB11G25150, OB11G25180, OB11G25850,
OB11G25890, OB11G25920, OB11G26530, OB11G26570, OB11G26880, OB11G27060, OB11G27870, OB11G27990, OB11G28110, OB11G28130, OB12G10170, OB12G10310, OB12G10470, OB12G10480, OB12G10550, OB12G10730, OB12G11160, OB12G11410, OB12G11420, OB12G11540, OB12G11560, OB12G11620, OB12G12030, OB12G12110, OB12G12190,
OB12G12690, OB12G12720, OB12G12860, OB12G12880, OB12G13020, OB12G13060, OB12G13260, OB12G13340, OB12G13350, OB12G13400, OB12G13510, OB12G13520, OB12G13530, OB12G13640, OB12G13650, OB12G13680, OB12G13720, OB12G13750, OB12G13810, OB12G13960, OB12G14050, OB12G14100, OB12G14180, OB12G14230, OB12G14240,
OB12G14290, OB12G14320, OB12G14560, OB12G14710, OB12G14720, OB12G14730, OB12G14930, OB12G15000, OB12G15040, OB12G15090, OB12G15110, OB12G15130, OB12G15180, OB12G15560, OB12G16230, OB12G16320, OB12G16390, OB12G16400, OB12G16580, OB12G16680, OB12G16790, OB12G16970, OB12G16980, OB12G17060, OB12G17090,
OB12G17350, OB12G17360, OB12G17580, OB12G17650, OB12G18060, OB12G18930, OB12G18980, OB12G19000, OB12G19250, OB12G19270, OB12G19280, OB12G19440, OB12G19500, OB12G19510, OB12G19960, OB12G19970, OB12G20180, OB12G20220, OB12G20380, OB12G20420, OB12G20530, OB12G20540, OB12G20580, OB12G20680, OB12G20750,
OB12G20910, OB12G20940, OB12G21010, OB12G21020, OB12G21300, OB12G21310, OB12G21360, OB12G21390, OB12G21510, OB12G21530, OB12G21570, OB12G21690, OB12G21710, OB12G21720, OB12G21850, OB12G21860, OB12G21950, OB12G22160, OB12G22300, OB12G22390, OB12G22560, OB12G22690, OB12G22770, OB12G22830, OB12G22850,
OB12G22940, OB12G23170, OB12G23520, OB12G23590, OB12G23620, OB12G23680, OB12G23700, OB12G23860, OB12G23870, OB12G23900, OB12G23950, OB12G24250, OB12G24370, OB12G24680, OB12G24860, OB12G25080, OB12G25190, OB12G25230, OB12G25270, OB12G25280, OB12G25310, OB12G25320, OB12G25330, OB12G25530, OB12G25690,
OB12G25740, OB12G25820, OB12G25870, OB12G26020, OB12G26230, OB12G26740, OB12G26940, OB_Ba0011H08.22, PSD2, TOP6A
